Peptidoglycan recycling in Brucella gallinifaecis

Class: Cell wall biogenesis. Proteins placed by automatic annotation (unreviewed entries).

Member: anhydro-N-acetylmuramic acid kinase (EC 2.7.1.170). Genes: anmK (FHY56_11000, A0A502BNL4)
  1,6-anhydro-N-acetyl-beta-muramate + ATP + H2O = N-acetyl-D-muramate 6-phosphate + ADP + H(+) [RHEA:24952]
